L-valine degradation in Rhizobium oryziradicis

Class: Amino-acid degradation. Proteins placed by automatic annotation (unreviewed entries).

Member: 3-hydroxyisobutyrate dehydrogenase (EC 1.1.1.31). Genes: BJF95_02075 (A0A1Q8ZXW4)
  3-hydroxy-2-methylpropanoate + NAD(+) = 2-methyl-3-oxopropanoate + NADH + H(+) [RHEA:17681]
